1,2-propanediol degradation in Clostridium bovifaecis

Class: Polyol metabolism. Proteins placed by automatic annotation (unreviewed entries).

Member: phosphate propanoyltransferase (EC 2.3.1.222). Genes: pduL (GOM49_04020, A0A6I6EW33)
  propanoyl-CoA + phosphate = propanoyl phosphate + CoA [RHEA:28046]
